UDP-alpha-D-xylose biosynthesis in Pedobacter yonginensis

Class: Nucleotide-sugar biosynthesis. Proteins placed by automatic annotation (unreviewed entries).

Other members. Genes: DHW03_06935 (A0A317EPY0)
